EMBL GEMs Streptomyces canus DSM 40275: Nitrogen metabolism
Organism: Streptomyces canus DSM 40275
11 reactions and 10 genes.
The model file names no subsystems; reactions are grouped by the subsystem or pathway that their identifiers have in BiGG, VMH, KEGG or MetaCyc, so a group may be only a fragment of its pathway.

reaction | equation | compartment | EC | gene rule | PMID
Agmatine deaminase | Agmatine + H2O -> H+ + Ammonium + N-Carbamoylputrescine | cytosol | 3.5.3.12 | - | -
N-carbamoylputrescine amidohydrolase | 2 H+ + 2 H2O + N-Carbamoylputrescine -> Bicarbonate + Ammonium + Putrescine | cytosol | - | WP_062036738.1 | -
Allantoinase | Allantoin + H2O -> Allantoate + H+ | cytosol | 3.5.2.5 | WP_062036675.1 or WP_062048740.1 or WP_062049297.1 | -
Carbamate kinase | ATP + CO2 + Ammonium <-> ADP + Carbamoyl phosphate + 2 H+ | cytosol | 2.7.2.2 | WP_062039084.1 | -
GLYCL 2 | CO2 + 5,10-Methylenetetrahydrofolate + NADH + Ammonium -> Glycine + NAD+ + 5,6,7,8-Tetrahydrofolate | cytosol | 2.1.2.10 | WP_062045724.1 | -
Carboxylic acid dissociation | CO2 + H2O <-> Carbonic acid | cytosol | - | WP_062036209.1 or WP_062049159.1 | -
Nitrate reductase (Menaquinol-8) (periplasm) | Menaquinol 8 [cytosol] + Nitrate [periplasm] -> Menaquinone 8 [cytosol] + H2O [periplasm] + Nitrite [periplasm] | several | 1.7.99.4 | - | -
Nitric oxide dioxygenase | NADH + 2 Nitric oxide + 2 O2 -> H+ + NAD+ + 2 Nitrate | cytosol | 1.14.12.17 | WP_062039041.1 | -
Ferredoxin-nitrate reductase | 2 H+ + Nitrate + 2 Reduced ferredoxin -> H2O + Nitrite + 2 Oxidized ferredoxin | cytosol | 1.7.7.2 | WP_062036035.1 | -
Nitric oxide dioxygenase | NADPH + 2 Nitric oxide + 2 O2 -> H+ + NADP+ + 2 Nitrate | cytosol | 1.14.12.17 | WP_062039041.1 | -
Ureidoglycolate hydrolase | 2 H+ + H2O + (-)-Ureidoglycolate -> CO2 + Glyoxylate + 2 Ammonium | cytosol | 3.5.3.19 | - | -